Molybdopterin biosynthesis in Euzebya pacifica

Class: Cofactor biosynthesis. Proteins placed by automatic annotation (unreviewed entries).

Member: molybdopterin molybdotransferase (EC 2.10.1.1). Genes: DVS28_a3989 (A0A346Y2G1)
  adenylyl-molybdopterin + molybdate = Mo-molybdopterin + AMP + H(+) [RHEA:35047]
Member: cyclic pyranopterin monophosphate synthase (EC 4.6.1.17). Genes: moaC (DVS28_a3988, A0A346Y2G0)
  (8S)-3',8-cyclo-7,8-dihydroguanosine 5'-triphosphate = cyclic pyranopterin phosphate + diphosphate [RHEA:49580]
Other members. Genes: DVS28_a3987 (A0A346Y2F9)
